A KEGG organism pathway
Organism: Helobdella robusta (Eukaryotes > Animals > other Protostomes > Annelids)
Genes are placed on KEGG's reference pathway by orthology. The organism may not use every step.

## Interactions and regulation (reference wiring, genes placed by orthology)
Key: -> activation, -| inhibition, => induced expression, =| repressed expression, --- binding, -+- dissociation, ..> indirect effect, -/- lost interaction, ... state change.
HELRODRAFT_120014 [PTEN]/HELRODRAFT_151946 [PTEN] -| Phosphatidylinositol-3,4,5-trisphosphate (dephosphorylation)
Phosphatidylinositol-3,4,5-trisphosphate -> HELRODRAFT_189040 [PDPK1]/HELRODRAFT_63303 [PDPK1]
HELRODRAFT_189040 [PDPK1]/HELRODRAFT_63303 [PDPK1] -> HELRODRAFT_119785 [AKT] (phosphorylation)
HELRODRAFT_90797 [KRAS]/HELRODRAFT_156074 [RRAS2] -> HELRODRAFT_189040 [PDPK1]/HELRODRAFT_63303 [PDPK1] (indirect effect)
HELRODRAFT_155691 [MAP2K1] -> HELRODRAFT_185661 [ERK] (phosphorylation)
HELRODRAFT_75117 [RAB8A] group (HELRODRAFT_75117 [RAB8A], HELRODRAFT_135208 [RAB39B], HELRODRAFT_185418 [RAB39B], HELRODRAFT_83286 [RAB39B]) --- GDP
HELRODRAFT_75117 [RAB8A] group --- GTP
HELRODRAFT_75117 [RAB8A] group -> HELRODRAFT_174776 [SQSTM1]
the complex of HELRODRAFT_78026 [RRAGA_B] + HELRODRAFT_164696 [RRAGC_D] -> the complex of HELRODRAFT_161965 [MTOR] + HELRODRAFT_106302 [MLST8]
the complex of HELRODRAFT_161965 [MTOR] + HELRODRAFT_106302 [MLST8] -> HELRODRAFT_84128 [IGBP1]; HELRODRAFT_193541 [RPS6KB]
the complex of HELRODRAFT_161965 [MTOR] + HELRODRAFT_106302 [MLST8] -| HELRODRAFT_66765 [ULK2]/HELRODRAFT_74174 [ULK2] (phosphorylation)
HELRODRAFT_193541 [RPS6KB] -| HELRODRAFT_171842 [IRS3] (indirect effect)
HELRODRAFT_171842 [IRS3] -> HELRODRAFT_155850 [PIK3CA_B_D] group (HELRODRAFT_155850 [PIK3CA_B_D], HELRODRAFT_96068 [PIK3CA_B_D], HELRODRAFT_136972 [PIK3R1_2_3], HELRODRAFT_137635 [PIK3R1_2_3], HELRODRAFT_76166 [PIK3R1_2_3])
HELRODRAFT_155850 [PIK3CA_B_D] group -> Phosphatidylinositol-3,4,5-trisphosphate (phosphorylation)
HELRODRAFT_84128 [IGBP1] -> HELRODRAFT_98479 [PPP2C]
HELRODRAFT_98479 [PPP2C] -| HELRODRAFT_66765 [ULK2]/HELRODRAFT_74174 [ULK2] (dephosphorylation)
HELRODRAFT_66765 [ULK2]/HELRODRAFT_74174 [ULK2] -> HELRODRAFT_101116 [ATG2]/HELRODRAFT_192597 [ATG2]; HELRODRAFT_78607 [BECN] (phosphorylation)
HELRODRAFT_66765 [ULK2]/HELRODRAFT_74174 [ULK2] -> HELRODRAFT_184840 [ATG14L]
HELRODRAFT_66765 [ULK2]/HELRODRAFT_74174 [ULK2] --- HELRODRAFT_157054 [ATG101]
HELRODRAFT_101116 [ATG2]/HELRODRAFT_192597 [ATG2] --- HELRODRAFT_185812 [WIPI1_2] group (HELRODRAFT_185812 [WIPI1_2], HELRODRAFT_189501 [WIPI1_2], HELRODRAFT_185445 [WDR45], HELRODRAFT_185925 [WDR45])
HELRODRAFT_185812 [WIPI1_2] group -> HELRODRAFT_99753 [ATG16L1]
HELRODRAFT_78607 [BECN] -> HELRODRAFT_113006 [PIK3C3]
HELRODRAFT_113006 [PIK3C3] -> 1-Phosphatidyl-D-myo-inositol (phosphorylation)
HELRODRAFT_184840 [ATG14L] --- HELRODRAFT_78607 [BECN]
HELRODRAFT_106302 [MLST8] --- HELRODRAFT_161965 [MTOR]
HELRODRAFT_70072 [STK11]/HELRODRAFT_94423 [STK11] -> HELRODRAFT_112211 [PRKAA]/HELRODRAFT_155987 [PRKAA]/HELRODRAFT_82669 [PRKAA] (phosphorylation)
HELRODRAFT_67876 [CAMKK2] -> HELRODRAFT_112211 [PRKAA]/HELRODRAFT_155987 [PRKAA]/HELRODRAFT_82669 [PRKAA] (phosphorylation)
HELRODRAFT_69369 [MAP3K7] -> HELRODRAFT_112211 [PRKAA]/HELRODRAFT_155987 [PRKAA]/HELRODRAFT_82669 [PRKAA] (phosphorylation)
HELRODRAFT_110749 [PKA] group (HELRODRAFT_110749 [PKA], HELRODRAFT_156571 [PKA], HELRODRAFT_158167 [PKA], HELRODRAFT_169068 [PKA], HELRODRAFT_187486 [PKA], HELRODRAFT_65617 [PKA], HELRODRAFT_67692 [PKA], HELRODRAFT_67852 [PKA], HELRODRAFT_70625 [PKA], HELRODRAFT_88726 [PKA], HELRODRAFT_94328 [PKA], HELRODRAFT_98699 [PKA]) -| HELRODRAFT_112211 [PRKAA]/HELRODRAFT_155987 [PRKAA]/HELRODRAFT_82669 [PRKAA]; HELRODRAFT_66765 [ULK2]/HELRODRAFT_74174 [ULK2]; HELRODRAFT_62239 [GABARAP] group (HELRODRAFT_62239 [GABARAP], HELRODRAFT_71078 [GABARAP], HELRODRAFT_93454 [GABARAP], HELRODRAFT_69200 [MAP1LC]) (phosphorylation)
HELRODRAFT_194130 [TRAF6] -> HELRODRAFT_66765 [ULK2]/HELRODRAFT_74174 [ULK2] (ubiquitination)
HELRODRAFT_185679 [VMP1] -> HELRODRAFT_78607 [BECN]
HELRODRAFT_161359 [SUPT20H] -> HELRODRAFT_95975 [ATG9]
HELRODRAFT_64432 [SH3GLB1]/HELRODRAFT_79322 [SH3GLB1] -> HELRODRAFT_191237 [UVRAG]; HELRODRAFT_95975 [ATG9]
HELRODRAFT_191237 [UVRAG] -| HELRODRAFT_184840 [ATG14L] (indirect effect)
HELRODRAFT_191237 [UVRAG] -> HELRODRAFT_78607 [BECN]
HELRODRAFT_116619 [ERN1] -> HELRODRAFT_89197 [JNK] (indirect effect)
HELRODRAFT_89197 [JNK] -| HELRODRAFT_185432 [BCL2L1] (phosphorylation)
HELRODRAFT_185432 [BCL2L1] -| HELRODRAFT_78607 [BECN]
HELRODRAFT_171441 [EIF2AK4] -> HELRODRAFT_114622 [EIF2S1] (phosphorylation)
HELRODRAFT_162689 [DAPK] -> HELRODRAFT_78607 [BECN] (phosphorylation)
HELRODRAFT_157878 [HMGB1] -> HELRODRAFT_78607 [BECN]
HELRODRAFT_187533 [PIK3R4] -> HELRODRAFT_113006 [PIK3C3]
HELRODRAFT_62273 [MTMR3_4] -| 1-Phosphatidyl-1D-myo-inositol 3-phosphate (dephosphorylation)
1-Phosphatidyl-1D-myo-inositol 3-phosphate -> HELRODRAFT_185812 [WIPI1_2] group; HELRODRAFT_108518 [ZFYVE1]
HELRODRAFT_190283 [MTMR14] -| 1-Phosphatidyl-1D-myo-inositol 3-phosphate (dephosphorylation)
HELRODRAFT_105102 [ATG7] -> HELRODRAFT_68015 [ATG12]; HELRODRAFT_62239 [GABARAP] group
HELRODRAFT_68015 [ATG12] --- HELRODRAFT_65487 [ATG5]
HELRODRAFT_99753 [ATG16L1] --- the complex of HELRODRAFT_65487 [ATG5] + HELRODRAFT_68015 [ATG12]
HELRODRAFT_143589 [RAB33B]/HELRODRAFT_77097 [RAB33B] -> HELRODRAFT_99753 [ATG16L1]
the complex of HELRODRAFT_68015 [ATG12] + HELRODRAFT_65487 [ATG5] + HELRODRAFT_99753 [ATG16L1] -> HELRODRAFT_185193 [ATG3]
the complex of HELRODRAFT_68015 [ATG12] + HELRODRAFT_65487 [ATG5] + HELRODRAFT_99753 [ATG16L1] -> HELRODRAFT_62239 [GABARAP] group (indirect effect)
HELRODRAFT_185193 [ATG3] -> HELRODRAFT_62239 [GABARAP] group
HELRODRAFT_105249 [ATG4] -> HELRODRAFT_62239 [GABARAP] group
Phosphatidylethanolamine --- HELRODRAFT_62239 [GABARAP] group
HELRODRAFT_62239 [GABARAP] group --- HELRODRAFT_174776 [SQSTM1] group (HELRODRAFT_174776 [SQSTM1], HELRODRAFT_190319 [TAX1BP1], HELRODRAFT_194320 [WDFY3], HELRODRAFT_194322 [WDFY3])
HELRODRAFT_174776 [SQSTM1] group --- HELRODRAFT_115575 [RP-S27Ae]/HELRODRAFT_193870 [UBB_C]
HELRODRAFT_100017 [YKT6]/HELRODRAFT_185407 [YKT6] --- HELRODRAFT_184904 [SNAP29]
HELRODRAFT_62239 [GABARAP] group --- HELRODRAFT_192632 [EPG5]; HELRODRAFT_102934 [VPS11] group (HELRODRAFT_102934 [VPS11], HELRODRAFT_106217 [VPS16], HELRODRAFT_109889 [VPS18], HELRODRAFT_86965 [VPS33A], HELRODRAFT_165201 [VPS39], HELRODRAFT_189664 [VPS39], HELRODRAFT_105502 [VPS41]); HELRODRAFT_78857 [GORASP]
HELRODRAFT_192632 [EPG5] --- HELRODRAFT_185096 [RAB7A]
HELRODRAFT_78857 [GORASP] --- HELRODRAFT_161224 [LAMP1_2]
HELRODRAFT_102934 [VPS11] group --- HELRODRAFT_185096 [RAB7A]

## Genes
HELRODRAFT_171842: hypothetical protein [K17445]
HELRODRAFT_155850: hypothetical protein [K00922; EC 2.7.1.153]
HELRODRAFT_96068: hypothetical protein [K00922; EC 2.7.1.153]
HELRODRAFT_136972: hypothetical protein [K02649]
HELRODRAFT_137635: hypothetical protein [K02649]
HELRODRAFT_76166: hypothetical protein [K02649]
HELRODRAFT_189040: hypothetical protein [K06276; EC 2.7.11.1]
HELRODRAFT_63303: hypothetical protein [K06276; EC 2.7.11.1]
HELRODRAFT_119785: hypothetical protein [K04456; EC 2.7.11.1]
HELRODRAFT_120014: hypothetical protein [K01110; EC 3.1.3.16, 3.1.3.48, 3.1.3.67]
HELRODRAFT_151946: hypothetical protein [K01110; EC 3.1.3.16, 3.1.3.48, 3.1.3.67]
HELRODRAFT_90797: hypothetical protein [K07827]
HELRODRAFT_156074: hypothetical protein [K07830]
HELRODRAFT_155691: hypothetical protein [K04368; EC 2.7.12.2]
HELRODRAFT_185661: hypothetical protein [K04371; EC 2.7.11.24]
HELRODRAFT_161965: hypothetical protein [K07203; EC 2.7.11.1]
HELRODRAFT_106302: hypothetical protein [K08266]
HELRODRAFT_193541: hypothetical protein [K04688; EC 2.7.11.1]
HELRODRAFT_84128: hypothetical protein [K17606]
HELRODRAFT_98479: hypothetical protein [K04382; EC 3.1.3.16]
HELRODRAFT_66765: hypothetical protein [K08269; EC 2.7.11.1]
HELRODRAFT_74174: hypothetical protein [K08269; EC 2.7.11.1]
HELRODRAFT_157054: hypothetical protein [K19730]
HELRODRAFT_101116: hypothetical protein [K17906]
HELRODRAFT_192597: hypothetical protein [K17906]
HELRODRAFT_185812: hypothetical protein [K17908]
HELRODRAFT_189501: hypothetical protein [K17908]
HELRODRAFT_185445: hypothetical protein [K22991]
HELRODRAFT_185925: hypothetical protein [K22991]
HELRODRAFT_95975: hypothetical protein [K17907]
HELRODRAFT_161359: hypothetical protein [K21245]
HELRODRAFT_75117: hypothetical protein [K07901]
HELRODRAFT_135208: hypothetical protein [K07925]
HELRODRAFT_185418: hypothetical protein [K07925]
HELRODRAFT_83286: hypothetical protein [K07925]
HELRODRAFT_174776: hypothetical protein [K14381]
HELRODRAFT_191604: hypothetical protein [K05410; EC 2.7.11.10]
HELRODRAFT_193700: hypothetical protein [K05410; EC 2.7.11.10]
HELRODRAFT_185942: hypothetical protein [K07874]
HELRODRAFT_78026: hypothetical protein [K16185]
HELRODRAFT_164696: hypothetical protein [K16186]
HELRODRAFT_70072: hypothetical protein [K07298; EC 2.7.11.1]
HELRODRAFT_94423: hypothetical protein [K07298; EC 2.7.11.1]
HELRODRAFT_112211: hypothetical protein [K07198; EC 2.7.11.31]
HELRODRAFT_155987: hypothetical protein [K07198; EC 2.7.11.31]
HELRODRAFT_82669: hypothetical protein [K07198; EC 2.7.11.31]
HELRODRAFT_110749: hypothetical protein [K04345; EC 2.7.11.11]
HELRODRAFT_156571: hypothetical protein [K04345; EC 2.7.11.11]
HELRODRAFT_158167: hypothetical protein [K04345; EC 2.7.11.11]
HELRODRAFT_169068: hypothetical protein [K04345; EC 2.7.11.11]
HELRODRAFT_187486: hypothetical protein [K04345; EC 2.7.11.11]
HELRODRAFT_65617: hypothetical protein [K04345; EC 2.7.11.11]
HELRODRAFT_67692: hypothetical protein [K04345; EC 2.7.11.11]
HELRODRAFT_67852: hypothetical protein [K04345; EC 2.7.11.11]
HELRODRAFT_70625: hypothetical protein [K04345; EC 2.7.11.11]
HELRODRAFT_88726: hypothetical protein [K04345; EC 2.7.11.11]
HELRODRAFT_94328: hypothetical protein [K04345; EC 2.7.11.11]
HELRODRAFT_98699: hypothetical protein [K04345; EC 2.7.11.11]
HELRODRAFT_89197: hypothetical protein [K04440; EC 2.7.11.24]
HELRODRAFT_185432: hypothetical protein [K04570]
HELRODRAFT_78607: hypothetical protein [K08334]
HELRODRAFT_187533: hypothetical protein [K08333; EC 2.7.11.1]
HELRODRAFT_113006: hypothetical protein [K00914; EC 2.7.1.137]
HELRODRAFT_184840: hypothetical protein [K17889]
HELRODRAFT_194130: hypothetical protein [K03175; EC 2.3.2.27]
HELRODRAFT_185679: hypothetical protein [K21248]
HELRODRAFT_191237: hypothetical protein [K21249]
HELRODRAFT_64432: hypothetical protein [K11248]
HELRODRAFT_79322: hypothetical protein [K11248]
HELRODRAFT_67876: hypothetical protein [K07359; EC 2.7.11.17]
HELRODRAFT_69369: hypothetical protein [K04427; EC 2.7.11.25]
HELRODRAFT_116619: hypothetical protein [K08852; EC 2.7.11.1, 3.1.26.-]
HELRODRAFT_162689: hypothetical protein [K08803; EC 2.7.11.1]
HELRODRAFT_157878: hypothetical protein [K10802]
HELRODRAFT_171441: hypothetical protein [K16196; EC 2.7.11.1]
HELRODRAFT_114622: hypothetical protein [K03237]
HELRODRAFT_62273: hypothetical protein [K18082; EC 3.1.3.48, 3.1.3.64, 3.1.3.95]
HELRODRAFT_190283: hypothetical protein [K18086; EC 3.1.3.64, 3.1.3.95]
HELRODRAFT_108518: hypothetical protein [K17603]
HELRODRAFT_68015: hypothetical protein [K08336]
HELRODRAFT_65487: hypothetical protein [K08339]
HELRODRAFT_99753: hypothetical protein [K17890]
HELRODRAFT_105102: hypothetical protein [K08337]
HELRODRAFT_185193: hypothetical protein [K08343]
HELRODRAFT_143589: hypothetical protein [K07920]
HELRODRAFT_77097: hypothetical protein [K07920]
HELRODRAFT_62239: hypothetical protein [K08341]
HELRODRAFT_71078: hypothetical protein [K08341]
HELRODRAFT_93454: hypothetical protein [K08341]
HELRODRAFT_69200: hypothetical protein [K10435]
HELRODRAFT_105249: hypothetical protein [K08342; EC 3.4.22.-]
HELRODRAFT_190319: hypothetical protein [K21347]
HELRODRAFT_194320: hypothetical protein [K22262]
HELRODRAFT_194322: hypothetical protein [K22262]
HELRODRAFT_115575: hypothetical protein [K02977]
HELRODRAFT_193870: hypothetical protein [K08770]
HELRODRAFT_184904: hypothetical protein [K08509]
HELRODRAFT_100017: hypothetical protein [K08516]
HELRODRAFT_185407: hypothetical protein [K08516]
HELRODRAFT_192632: hypothetical protein [K23883]
HELRODRAFT_102934: hypothetical protein [K20179]
HELRODRAFT_106217: hypothetical protein [K20180]
HELRODRAFT_109889: hypothetical protein [K20181]
HELRODRAFT_86965: hypothetical protein [K20182]
HELRODRAFT_165201: hypothetical protein [K20183]
HELRODRAFT_189664: hypothetical protein [K20183]
HELRODRAFT_105502: hypothetical protein [K20184]
HELRODRAFT_78857: hypothetical protein [K26797]
HELRODRAFT_185096: hypothetical protein [K07897; EC 3.6.5.2]
HELRODRAFT_161224: hypothetical protein [K06528]
HELRODRAFT_95592: hypothetical protein [K01379; EC 3.4.23.5]
[EC:3.4.23.5]
HELRODRAFT_164913: hypothetical protein [K01365; EC 3.4.22.15]
HELRODRAFT_164917: hypothetical protein [K01365; EC 3.4.22.15]
HELRODRAFT_185160: hypothetical protein [K01365; EC 3.4.22.15]
HELRODRAFT_185163: hypothetical protein [K01365; EC 3.4.22.15]
HELRODRAFT_185843: hypothetical protein [K01365; EC 3.4.22.15]
HELRODRAFT_189618: hypothetical protein [K01365; EC 3.4.22.15]
HELRODRAFT_96079: hypothetical protein [K01365; EC 3.4.22.15]
HELRODRAFT_186015: hypothetical protein [K01363; EC 3.4.22.1]

## Compounds on the reference map, across all species
GDP; GTP; Phosphatidylethanolamine; 1-Phosphatidyl-D-myo-inositol; 1-Phosphatidyl-1D-myo-inositol 3-phosphate; Phosphatidylinositol-3,4,5-trisphosphate

Name of this pathway: Autophagy - animal - Helobdella robusta
KEGG pathway hro04140
Class: Cellular Processes > Transport and catabolism

Autophagy (or macroautophagy) is a cellular catabolic pathway involving in protein degradation, organelle turnover, and non-selective breakdown of cytoplasmic components, which is evolutionarily conserved among eukaryotes and exquisitely regulated. This progress initiates with production of the autophagosome, a double-membrane intracellular structure of reticular origin that engulfs cytoplasmic contents and ultimately fuses with lysosomes for cargo degradation. Autophagy is regulated in response to extra- or intracellular stress and signals such as starvation, growth factor deprivation and ER stress. Constitutive level of autophagy plays an important role in cellular homeostasis and maintains quality control of essential cellular components.

## Related pathways
Protein processing in endoplasmic reticulum; Lysosome; mTOR signaling pathway
